ATP synthase subunit a (MT-ATP6, UniProt Q8SFX8)

Organism: Bos taurus

Function:
Mitochondrial membrane ATP synthase (F(1)F(0) ATP synthase or Complex V) produces ATP from ADP in the presence of a proton gradient across the membrane which is generated by electron transport complexes of the respiratory chain. F-type ATPases consist of two structural domains, F(1) - containing the extramembraneous catalytic core and F(0) - containing the membrane proton channel, linked together by a central stalk and a peripheral stalk. During catalysis, ATP synthesis in the catalytic domain of F(1) is coupled via a rotary mechanism of the central stalk subunits to proton translocation. Key component of the proton channel; it may play a direct role in the translocation of protons across the membrane.